One subsystem of Path2Models BMID000000141541, a genome-scale metabolic model of Drosophila willistoni: 22 reactions and 18 genes.
The model assigns no subsystems; reactions are grouped by the KEGG pathway of their KEGG reaction, so a group may be only a fragment of its pathway. Arrows are two-way because the pipeline did not curate directions.

1. (S)-3-Hydroxybutanoyl-CoA hydro-lyase, EC 4.2.1.-, 4.2.1.116, 4.2.1.17, 4.2.1.55
   H2O + crotonoyl-CoA(4-) <=> (S)-3-hydroxybutanoyl-CoA(4-)  (intracellular)
   Genes: Echs1 [Dwil_GK17937] or Mtpalpha [Dwil_GK23812]
   KEGG R03026

2. Acetyl-CoA:acetyl-CoA C-acetyltransferase, EC 2.3.1.16, 2.3.1.9
   CoA + acetoacetyl-CoA(4-) <=> 2 acetyl-CoA(4-)  (intracellular)
   Genes: Acat1 [Dwil_GK10115] or Acat2 [Dwil_GK20386]
   KEGG R00238

3. R02670, EC 1.11.1.21, 1.11.1.6
   2 H(+) + 2 hydrogen peroxide + 2 superoxide + Cinnavalininate <=> 2 3-hydroxyanthranilate + 4 dioxygen  (intracellular)
   Genes: LOC6645533 [Dwil_GK12121] or LOC6646697 [Dwil_GK18754]
   KEGG R02670

4. 5-Hydroxykynurenamine:oxygen oxidoreductase(deaminating)(flavin-containing), EC 1.4.3.4
   H2O + 5-hydroxykynurenamine + dioxygen <=> NH4(+) + H2O + hydrogen peroxide + quinoline-4,6-diol  (intracellular)
   Genes: shps [Dwil_GK11738]
   KEGG R04908

5. 3-Hydroxykynurenamine:oxygen oxidoreductase(deaminating)(flavin-containing), EC 1.4.3.4
   dioxygen + 3-Hydroxykynurenamine <=> NH4(+) + hydrogen peroxide + quinoline-4,8-diol  (intracellular)
   Genes: shps [Dwil_GK11738]
   KEGG R04907

6. 5-Hydroxytryptamine:oxygen oxidoreductase(deaminating)(flavin-containing), EC 1.4.3.21, 1.4.3.22, 1.4.3.4
   H(+) + H2O + serotonin + dioxygen <=> H(+) + (5-hydroxyindol-3-yl)acetaldehyde + NH4(+) + hydrogen peroxide  (intracellular)
   Genes: shps [Dwil_GK11738]
   KEGG R02908

7. 5-Hydroxyindoleacetaldehyde:NAD+ oxidoreductase, EC 1.2.1.3
   2 H(+) + NADH(2-) + (5-hydroxyindol-3-yl)acetate <=> (5-hydroxyindol-3-yl)acetaldehyde + H2O + NAD(+)  (intracellular)
   Genes: LOC6646977 [Dwil_GK12053] or Aldh7A1 [Dwil_GK19673] or Aldh [Dwil_GK24201]
   KEGG R04903

8. 5-hydroxyindoleacetaldehyde:oxygen oxidoreductase, EC 1.2.3.1
   H(+) + (5-hydroxyindol-3-yl)acetate + hydrogen peroxide <=> (5-hydroxyindol-3-yl)acetaldehyde + H2O + dioxygen  (intracellular)
   Genes: LOC6646977 [Dwil_GK12053] or Aldh7A1 [Dwil_GK19673] or Aldh [Dwil_GK24201]
   KEGG R04904

9. L-tryptophan:oxygen 2,3-oxidoreductase (decyclizing), EC 1.13.11.11, 1.13.11.52
   dioxygen + L-tryptophan zwitterion <=> N-formyl-L-kynurenine zwitterion  (intracellular)
   Genes: vermilion [Dwil_GK19977]
   KEGG R00678

10. N-Formyl-L-kynurenine amidohydrolase, EC 3.5.1.9
   H(+) + L-kynurenine zwitterion + formate <=> N-formyl-L-kynurenine zwitterion + H2O  (intracellular)
   Genes: LOC6646719 [Dwil_GK18691]
   KEGG R01959

11. L-Tryptophan,tetrahydrobiopterin:oxygen oxidoreductase (5-hydroxylating), EC 1.14.16.4
   5,6,7,8-tetrahydrobiopterin + dioxygen + L-tryptophan zwitterion <=> H2O + D-erythro-7,8-dihydrobiopterin + 5-hydroxy-L-tryptophan zwitterion  (intracellular)
   Genes: Trhn [Dwil_GK16857]
   KEGG R01814

12. 5-Hydroxy-L-tryptophan decarboxy-lyase, EC 4.1.1.28
   H(+) + 5-hydroxy-L-tryptophan zwitterion <=> CO(2) + serotonin  (intracellular)
   Genes: LOC6644461 [Dwil_GK24237]
   KEGG R02701

13. Glutaryl-CoA:(acceptor) 2,3-oxidoreductase (decarboxylating), EC 1.3.8.6, 1.3.99.7
   CO(2) + crotonoyl-CoA(4-) + a reduced electron-transfer flavoprotein <=> Electron-transferring flavoprotein + glutaryl-CoA(5-)  (intracellular)
   Genes: LOC6646741 [Dwil_GK18689]
   KEGG R02488

14. 2-oxoadipate dehydrogenase complex, EC 1.2.1.52, 1.2.4.2, 1.8.1.4, 2.3.1.61
   CoA + 2-oxoadipate(2-) + NAD(+) <=> NADH(2-) + CO(2) + glutaryl-CoA(5-)  (intracellular)
   Genes: Nc73EF [Dwil_GK17139] or LOC6642921 [Dwil_GK20459]
   KEGG R01933

15. 5-Hydroxykynurenamine decarboxy-lyase, EC 4.1.1.28
   H(+) + 5-hydroxy-L-kynurenine <=> CO(2) + 5-hydroxykynurenamine  (intracellular)
   Genes: LOC6644461 [Dwil_GK24237]
   KEGG R04909

16. L-Tryptophan decarboxy-lyase, EC 4.1.1.28
   H(+) + L-tryptophan zwitterion <=> CO(2) + tryptaminium  (intracellular)
   Genes: LOC6644461 [Dwil_GK24237]
   KEGG R00685

17. Tryptamine:oxygen oxidoreductase(deaminating), EC 1.4.3.21, 1.4.3.22, 1.4.3.4
   H(+) + H2O + dioxygen + tryptaminium <=> H(+) + NH4(+) + hydrogen peroxide + indole-3-acetaldehyde  (intracellular)
   Genes: shps [Dwil_GK11738]
   KEGG R02173

18. Indole-3-acetaldehyde:NAD+ oxidoreductase, EC 1.2.1.3
   H2O + indole-3-acetaldehyde + NAD(+) <=> 2 H(+) + NADH(2-) + indole-3-acetate  (intracellular)
   Genes: LOC6646977 [Dwil_GK12053] or Aldh7A1 [Dwil_GK19673] or Aldh [Dwil_GK24201]
   KEGG R02678

19. N-Formylanthranilate amidohydrolase, EC 3.5.1.9
   H2O + N-formylanthranilate <=> H(+) + anthranilate + formate  (intracellular)
   Genes: LOC6646719 [Dwil_GK18691]
   KEGG R00988

20. Aryl-formylamine amidohydrolase, EC 3.5.1.9
   H2O + 5-hydroxy-N-formylkynurenine <=> H(+) + 5-hydroxy-L-kynurenine + formate  (intracellular)
   Genes: LOC6646719 [Dwil_GK18691]
   KEGG R04911

21. 3-Hydroxy-L-kynurenine:2-oxoglutarate aminotransferase, EC 2.6.1.7
   2-oxoglutarate + 3-hydroxy-L-kynurenine zwitterion <=> 4-(2-amino-3-hydroxyphenyl)-2,4-dioxobutanoate + L-glutamate  (intracellular)
   Genes: Kyat [Dwil_GK12747]
   KEGG R04171

22. L-Kynurenine:2-oxoglutarate aminotransferase, EC 2.6.1.7
   2-oxoglutarate + L-kynurenine zwitterion <=> 4-(2-aminophenyl)-2,4-dioxobutanoate + L-glutamate  (intracellular)
   Genes: Kyat [Dwil_GK12747]
   KEGG R01956

Genes: Echs1, Mtpalpha, Acat1, Acat2, LOC6646741, LOC6645533, LOC6646697, shps, LOC6644461, LOC6646719, Nc73EF, LOC6642921, vermilion, Trhn, Kyat, LOC6646977, Aldh7A1, Aldh

Subsystem: Tryptophan metabolism